EMBL GEMs Zooshikella ganghwensis DSM 15267: Sulfur metabolism
Organism: Zooshikella ganghwensis DSM 15267
3 reactions and 3 genes.
The model file names no subsystems; reactions are grouped by the subsystem or pathway that their identifiers have in BiGG, VMH, KEGG or MetaCyc, so a group may be only a fragment of its pathway.

1. Adenosine 5'-phosphosulfate reductase;, EC 1.8.4.10
   Adenosine 5'-phosphosulfate + Reduced thioredoxin => AMP + 2 H+ + Sulfite + Oxidized thioredoxin  (cytosol)
   Genes: WP_051311364.1

2. FMNH2 dependent monooxygenase
   Reduced FMN + O2 + Taurine => Aminoacetaldehyde + FMN + H+ + H2O + Sulfite  (cytosol)

3. Aminoacetaldehyde oxidation
   Aminoacetaldehyde + H2O + NAD+ => Glycine + 2 H+ + NADH  (cytosol)
   Genes: WP_027709783.1 or WP_027710063.1